Glycolysis / Gluconeogenesis in Pseudoruegeria sabulilitoris GJMS 35
Subsystem of EMBL GEMs Pseudoruegeria sabulilitoris GJMS 35, a genome-scale metabolic model of Pseudoruegeria sabulilitoris GJMS 35. It holds 23 reactions and 36 genes.
The model file names no subsystems; reactions are grouped by the subsystem or pathway that their identifiers have in BiGG, VMH, KEGG or MetaCyc, so a group may be only a fragment of its pathway.

- D-Glycerate 2-phosphate ⇌ H2O + Phosphoenolpyruvate in the cytosol. Enolase (EC 4.2.1.11), encoded by WP_068309708.1.
- ADP + H+ + Phosphoenolpyruvate → ATP + Pyruvate in the cytosol. Pyruvate kinase (EC 2.7.1.40), encoded by WP_068307421.1 or WP_068310103.1 or WP_082739181.1.
- Coenzyme A + Nicotinamide adenine dinucleotide + Pyruvate → Acetyl-CoA + CO2 + Nicotinamide adenine dinucleotide - reduced in the cytosol. Pyruvate dehydrogenase (EC 2.3.1.12), encoded by WP_068309465.1 and WP_068310915.1 and WP_082738962.1.
- Coenzyme A + Pyruvate + 2 Oxidized ferredoxin → Acetyl-CoA + CO2 + H+ + 2 Reduced ferredoxin in the cytosol. Pyruvate-ferredoxin oxidoreductase (EC 1.2.7.1, 1.2.7.11), encoded by WP_068315181.1.
- ATP + H2O + Pyruvate → AMP + 2 H+ + Phosphoenolpyruvate + Phosphate in the cytosol. Phosphoenolpyruvate synthase (EC 2.7.9.2), encoded by WP_068309457.1.
- Nicotinamide adenine dinucleotide + Dihydrolipolprotein → H+ + Nicotinamide adenine dinucleotide - reduced + Lipoylprotein in the cytosol. Glycine-cleavage complex (EC 1.8.1.4), encoded by WP_068310915.1.
- ATP + D-Glucose → ADP + D-Glucose 6-phosphate + H+ in the cytosol. Hexokinase (D-glucose:ATP) (EC 2.7.1.2), encoded by WP_068309630.1 or WP_068314688.1.
- D-Glucose 6-phosphate ⇌ D-Fructose 6-phosphate in the cytosol. Glucose-6-phosphate isomerase (EC 5.3.1.9), encoded by WP_068315061.1.
- D-Fructose 6-phosphate ⇌ Dihydroxyacetone + Glyceraldehyde 3-phosphate in the cytosol. Fructose 6-phosphate aldolase (EC 4.1.2), encoded by WP_068307323.1.
- D-Fructose 1,6-bisphosphate ⇌ Dihydroxyacetone phosphate + Glyceraldehyde 3-phosphate in the cytosol. Fructose-bisphosphate aldolase (EC 4.1.2.13), encoded by WP_068309171.1 or WP_068311233.1 or WP_068317426.1 or WP_068318059.1.
- Dihydroxyacetone phosphate ⇌ Glyceraldehyde 3-phosphate in the cytosol. Triose-phosphate isomerase (EC 5.3.1.1), encoded by WP_068307757.1 or WP_068309175.1 or WP_068313800.1.
- Glyceraldehyde 3-phosphate + Nicotinamide adenine dinucleotide + Phosphate ⇌ 3-Phospho-D-glyceroyl phosphate + H+ + Nicotinamide adenine dinucleotide - reduced in the cytosol. Glyceraldehyde-3-phosphate dehydrogenase (EC 1.2.1.59), encoded by WP_068314989.1.
- 3-Phospho-D-glycerate + ATP ⇌ 3-Phospho-D-glyceroyl phosphate + ADP in the cytosol. Phosphoglycerate kinase (EC 2.7.2.3), encoded by WP_068309175.1.
- ATP + D-Fructose 6-phosphate → ADP + D-Fructose 1,6-bisphosphate + H+ in the cytosol. Phosphofructokinase (EC 2.7.1.11), encoded by WP_068308995.1.
- D-Fructose 1,6-bisphosphate + H2O → D-Fructose 6-phosphate + Phosphate in the cytosol. Fructose-bisphosphatase (EC 3.1.3.11), encoded by WP_068307764.1 or WP_068308799.1 or WP_068312515.1.
- GTP + Oxaloacetate → CO2 + GDP + Phosphoenolpyruvate in the cytosol. PEPCK re (EC 4.1.1.32), encoded by WP_068310693.1 or WP_082739040.1.
- D-Glycerate 2-phosphate ⇌ 3-Phospho-D-glycerate in the cytosol. Phosphoglycerate mutase (EC 5.4.2.12), encoded by WP_068307344.1 or WP_068313832.1 or WP_068314344.1.
- Glycogen → Branching glycogen in the cytosol. 1,4-alpha-glucan branching enzyme (glycogen -> bglycogen) (EC 2.4.1.18), encoded by WP_082738968.1.
- Branching glycogen + Phosphate → D-Glucose 1-phosphate in the cytosol. Glycogen phosphorylase (EC 2.4.1.1), encoded by WP_068309598.1.
- ATP + D-Glucose 1-phosphate + H+ → ADPglucose + Diphosphate in the cytosol. Glucose-1-phosphate adenylyltransferase (EC 2.7.7.27), encoded by WP_068308011.1 or WP_082738967.1.
- ADPglucose → ADP + Glycogen + H+ in the cytosol. Glycogen synthase (ADPGlc) (EC 2.4.1.21), encoded by WP_068309596.1.
- Glycogen + Phosphate → D-Glucose 1-phosphate in the cytosol. Glycogen phosphorylase, encoded by WP_068309598.1.
- Branching glycogen → Glycogen in the cytosol. Glycogen debranching enzyme (bglycogen -> glycogen) (EC 2.4.1.18), encoded by WP_082738973.1.